N(7)-methylguanine-tRNA biosynthesis in Calothrix parasitica NIES-267

Class: tRNA modification. Proteins placed by automatic annotation (unreviewed entries).

Member: tRNA (guanine(46)-N(7))-methyltransferase (EC 2.1.1.33). Genes: trmB (NIES267_13230, A0A1Z4LKV3)
  guanosine(46) in tRNA + S-adenosyl-L-methionine = N(7)-methylguanosine(46) in tRNA + S-adenosyl-L-homocysteine [RHEA:42708]
